UMP biosynthesis via de novo pathway in Centipeda timonae

Class: Pyrimidine metabolism. Proteins placed by automatic annotation (unreviewed entries).

Sub-pathway: (S)-dihydroorotate from bicarbonate
Step 1 of 3: carbamoyl-phosphate synthase (glutamine-hydrolyzing) (EC 6.3.5.5); glutaminase (EC 3.5.1.2). Genes: carA (H1B31_08620, A0A7G7VIH8)
  hydrogencarbonate + L-glutamine + 2 ATP + H2O = carbamoyl phosphate + L-glutamate + 2 ADP + phosphate + 2 H(+) [RHEA:18633]
  L-glutamine + H2O = L-glutamate + NH4(+) [RHEA:15889]
Step 1 of 3: carbamoyl-phosphate synthase (glutamine-hydrolyzing) (EC 6.3.5.5); carbamoyl-phosphate synthase (ammonia) (EC 6.3.4.16). Genes: carB (H1B31_08625, A0A7G7VIH9)
  hydrogencarbonate + L-glutamine + 2 ATP + H2O = carbamoyl phosphate + L-glutamate + 2 ADP + phosphate + 2 H(+) [RHEA:18633]
  hydrogencarbonate + NH4(+) + 2 ATP = carbamoyl phosphate + 2 ADP + phosphate + 2 H(+) [RHEA:18029]
Step 2 of 3: aspartate carbamoyltransferase (EC 2.1.3.2). Genes: pyrB (H1B31_08610, A0A7G7VIH6)
  carbamoyl phosphate + L-aspartate = N-carbamoyl-L-aspartate + phosphate + H(+) [RHEA:20013]
Step 3 of 3: dihydroorotase (EC 3.5.2.3). Genes: pyrC (H1B31_08615, A0A7G7VIH7)
  (S)-dihydroorotate + H2O = N-carbamoyl-L-aspartate + H(+) [RHEA:24296]

Sub-pathway: UMP from orotate
Step 1 of 2: orotate phosphoribosyltransferase (EC 2.4.2.10). Genes: pyrE (H1B31_06775, A0A7G7VHK6)
  orotidine 5'-phosphate + diphosphate = orotate + 5-phospho-alpha-D-ribose 1-diphosphate [RHEA:10380]
Step 2 of 2: orotidine-5'-phosphate decarboxylase (EC 4.1.1.23). Genes: pyrF (H1B31_06770, A0A7G7VHK5)
  orotidine 5'-phosphate + H(+) = UMP + CO2 [RHEA:11596]

Not placed at a step:
Member. Genes: pyrD (H1B31_08635, A0A7G7VII1)
  (S)-dihydroorotate + A = orotate + AH2 [RHEA:18073]
